Glyoxylate cycle in Imhoffiella purpurea

Class: Carbohydrate metabolism. Proteins placed by automatic annotation (unreviewed entries).

Sub-pathway: (S)-malate from isocitrate
Step 2 of 2: malate synthase (EC 2.3.3.9). Genes: glcB (D779_3051, W9VKZ4)
  glyoxylate + acetyl-CoA + H2O = (S)-malate + CoA + H(+) [RHEA:18181]
